Carbon fixation pathways in prokaryotes - Pseudomonas veronii
KEGG pathway pvr00720
Organism: Pseudomonas veronii (Prokaryotes > Bacteria > other Gammaproteobacteria > Pseudomonas)
Derived from the reference map by orthology, which does not show that the pathway is active here.
Class: Metabolism > Energy metabolism

## Phosphate acetyltransferase-acetate kinase pathway, acetyl-CoA => acetate (module M00579, complete in this genome)
(1) Acetyl-CoA <=> Acetyl phosphate. Acetyl-CoA + Orthophosphate <=> CoA + Acetyl phosphate (R00230, EC 2.3.1.8). Catalysed by phosphate acetyltransferase: PverR02_04070.
(2) Acetyl phosphate <=> Acetate. ATP + Acetate <=> ADP + Acetyl phosphate (R00315, EC 2.7.2.1). Catalysed by acetate kinase: PverR02_15290.

## Reductive citrate cycle (Arnon-Buchanan cycle) (module M00173, partly present)
(1) Acetyl-CoA => Pyruvate. Reaction R01196 or R10866. No gene is listed for this step.
(2) Pyruvate => Phosphoenolpyruvate. ATP + Pyruvate + H2O <=> AMP + Phosphoenolpyruvate + Orthophosphate (R00199, EC 2.7.9.2). Catalysed by pyruvate, water dikinase: PverR02_23470, PverR02_15305.
(3) Phosphoenolpyruvate => Oxaloacetate. Orthophosphate + Oxaloacetate <=> H2O + Phosphoenolpyruvate + CO2 (R00345, EC 4.1.1.31). Catalysed by phosphoenolpyruvate carboxylase: PverR02_06410.
  Alternative to steps 2-3: Pyruvate => Oxaloacetate. ATP + Pyruvate + HCO3- <=> ADP + Orthophosphate + Oxaloacetate (R00344, EC 6.4.1.1). Catalysed by pyruvate carboxylase subunit A: PverR02_31075; pyruvate carboxylase subunit B: PverR02_31070.
(4) Oxaloacetate => (S)-Malate. Reaction R00342. No gene is listed for this step.
(5) (S)-Malate <=> Fumarate. (S)-Malate <=> Fumarate + H2O (R01082, EC 4.2.1.2). Catalysed by fumarate hydratase, class I: PverR02_25105; fumarate hydratase, class II: aspA (PverR02_04685), PverR02_21975.
(6) Fumarate <=> Succinate. Quinone + Succinate <=> Hydroquinone + Fumarate (R02164, EC 1.3.5.1). Catalysed by succinate dehydrogenase flavoprotein subunit: PverR02_09275; succinate dehydrogenase iron-sulfur subunit: PverR02_09280; succinate dehydrogenase cytochrome b subunit: PverR02_09265; succinate dehydrogenase membrane anchor subunit: PverR02_09270.
(7) Succinate => Succinyl-CoA. ATP + Succinate + CoA <=> ADP + Orthophosphate + Succinyl-CoA (R00405, EC 6.2.1.5). Catalysed by succinyl-CoA synthetase alpha subunit: PverR02_09305; succinyl-CoA synthetase beta subunit: PverR02_09300.
(8) Succinyl-CoA => 2-Oxoglutarate. Reaction R01197. No gene is listed for this step.
(9) 2-Oxoglutarate => Isocitrate. Isocitrate + NADP+ <=> 2-Oxoglutarate + CO2 + NADPH + H+ (R00267, EC 1.1.1.42). Catalysed by isocitrate dehydrogenase: PverR02_19375, PverR02_19380.
(10) Isocitrate => cis-Aconitate. Isocitrate <=> cis-Aconitate + H2O (R01900, EC 4.2.1.3). Catalysed by aconitate hydratase: PverR02_07860; aconitate hydratase 2 / 2-methylisocitrate dehydratase: PverR02_17275.
(11) cis-Aconitate => Citrate. Citrate <=> cis-Aconitate + H2O (R01325, EC 4.2.1.3). Catalysed by aconitate hydratase: PverR02_07860; aconitate hydratase 2 / 2-methylisocitrate dehydratase: PverR02_17275.
(12) Citrate => (3S)-Citryl-CoA. Reaction R01322. No gene is listed for this step.
(13) (3S)-Citryl-CoA => Oxaloacetate + Acetyl-CoA. Reaction R00354. No gene is listed for this step.

## Further reactions
  Acetyl-CoA => Malonyl-CoA. ATP + Acetyl-CoA + HCO3- <=> ADP + Orthophosphate + Malonyl-CoA (R00742, EC 6.4.1.2). Catalysed by acetyl-CoA carboxylase, biotin carboxylase subunit: PverR02_03105; acetyl-CoA carboxylase carboxyl transferase subunit alpha: PverR02_06660; acetyl-CoA carboxylase carboxyl transferase subunit beta: PverR02_21505; acetyl-CoA carboxylase biotin carboxyl carrier protein: PverR02_03110.
  Acetoacetyl-CoA => Acetyl-CoA. 2 Acetyl-CoA <=> CoA + Acetoacetyl-CoA (R00238, EC 2.3.1.9). Catalysed by acetyl-CoA C-acetyltransferase: PverR02_16035, PverR02_23690, PverR02_03205, PverR02_17435, PverR02_10825, PverR02_12210.
  10-Formyltetrahydrofolate => 5,10-Methenyltetrahydrofolate. 5,10-Methenyltetrahydrofolate + H2O <=> 10-Formyltetrahydrofolate + H+ (R01655, EC 3.5.4.9). Catalysed by methylenetetrahydrofolate dehydrogenase (NADP+) / methenyltetrahydrofolate cyclohydrolase: PverR02_19965, PverR02_12445, PverR02_12500.
  5,10-Methenyltetrahydrofolate => 5,10-Methylenetetrahydrofolate. 5,10-Methylenetetrahydrofolate + NADP+ <=> 5,10-Methenyltetrahydrofolate + NADPH (R01220, EC 1.5.1.5). Catalysed by methylenetetrahydrofolate dehydrogenase (NADP+) / methenyltetrahydrofolate cyclohydrolase: PverR02_19965, PverR02_12445, PverR02_12500.
  5,10-Methylenetetrahydrofolate => 5-Methyltetrahydrofolate. 5-Methyltetrahydrofolate + NAD+ <=> 5,10-Methylenetetrahydrofolate + NADH + H+ (R07168, EC 1.5.1.54). Catalysed by methylenetetrahydrofolate reductase (NADH): PverR02_29330.
  Acetate => Acetyl-CoA. ATP + Acetate + CoA <=> AMP + Diphosphate + Acetyl-CoA (R00235, EC 6.2.1.1). Catalysed by acetyl-CoA synthetase: PverR02_24265, PverR02_26725, PverR02_16045.

## Modules complete in this genome
  Phosphate acetyltransferase-acetate kinase pathway, acetyl-CoA => acetate (M00579)
